# Pentose phosphate pathway - Borrelia duttonii
KEGG pathway bdu00030
Organism: Borrelia duttonii (Prokaryotes > Bacteria > Spirochaetota > Borrelia)
The steps and any description are KEGG's general ones. This genome's genes are matched to them by orthology.
Class: Metabolism > Carbohydrate metabolism

[Pentose phosphate pathway, oxidative phase, glucose-6P => ribulose-5P (module M00006, complete in this genome)]
1. beta-D-Glucose 6-phosphate => D-Glucono-1,5-lactone 6-phosphate. beta-D-Glucose 6-phosphate + NADP+ <=> D-Glucono-1,5-lactone 6-phosphate + NADPH + H+ (R02736, EC 1.1.1.363, 1.1.1.49). Catalysed by glucose-6-phosphate 1-dehydrogenase: zwf (BDU_640). Alternatively: beta-D-Glucose 6-phosphate + NAD+ <=> D-Glucono-1,5-lactone 6-phosphate + NADH + H+ (R10907, EC 1.1.1.363). Catalysed by glucose-6-phosphate 1-dehydrogenase: zwf.
2. D-Glucono-1,5-lactone 6-phosphate => 6-Phospho-D-gluconate. D-Glucono-1,5-lactone 6-phosphate + H2O <=> 6-Phospho-D-gluconate (R02035, EC 3.1.1.31). Catalysed by 6-phosphogluconolactonase: pgl (BDU_223).
3. 6-Phospho-D-gluconate => D-Ribulose 5-phosphate. 6-Phospho-D-gluconate + NADP+ <=> D-Ribulose 5-phosphate + CO2 + NADPH + H+ (R01528, EC 1.1.1.44). Catalysed by 6-phosphogluconate dehydrogenase: gnd (BDU_563). Alternatively: 6-Phospho-D-gluconate + NAD+ <=> D-Ribulose 5-phosphate + CO2 + NADH + H+ (R10221, EC 1.1.1.343). Catalysed by 6-phosphogluconate dehydrogenase: gnd.

[Pentose phosphate pathway (Pentose phosphate cycle) (module M00004, partly present)]
1. beta-D-Glucose 6-phosphate => D-Glucono-1,5-lactone 6-phosphate. Reaction R02736 (zwf), as in step 1 of module M00006. Alternatively: Reaction R10907 (zwf), as in step 1 of module M00006.
2. D-Glucono-1,5-lactone 6-phosphate => 6-Phospho-D-gluconate. Reaction R02035 (pgl), as in step 2 of module M00006.
3. 6-Phospho-D-gluconate => D-Ribulose 5-phosphate. Reaction R01528 (gnd), as in step 3 of module M00006. Alternatively: Reaction R10221 (gnd), as in step 3 of module M00006.
4. D-Ribulose 5-phosphate <=> D-Xylulose 5-phosphate. Reaction R01529. No gene is listed for this step.
5. From the product of step 3: D-Ribulose 5-phosphate <=> D-Ribose 5-phosphate. D-Ribose 5-phosphate <=> D-Ribulose 5-phosphate (R01056, EC 5.3.1.6). Catalysed by ribose 5-phosphate isomerase A: rpi (BDU_660).
6. D-Ribose 5-phosphate + D-Xylulose 5-phosphate <=> Sedoheptulose 7-phosphate + D-Glyceraldehyde 3-phosphate. Reaction R01641. No gene is listed for this step.
7. Sedoheptulose 7-phosphate + D-Glyceraldehyde 3-phosphate <=> D-Erythrose 4-phosphate + D-Fructose 6-phosphate. Reaction R08575. No gene is listed for this step.
8. D-Erythrose 4-phosphate + D-Xylulose 5-phosphate <=> D-Fructose 6-phosphate + D-Glyceraldehyde 3-phosphate. Reaction R01067. No gene is listed for this step.
9. D-Fructose 6-phosphate <=> alpha-D-Glucose 6-phosphate. alpha-D-Glucose 6-phosphate <=> D-Fructose 6-phosphate (R13199, EC 5.3.1.9). Catalysed by glucose-6-phosphate isomerase: pgi (BDU_733).
10. alpha-D-Glucose 6-phosphate <=> beta-D-Glucose 6-phosphate (R02739, EC 5.3.1.9). Catalysed by glucose-6-phosphate isomerase: pgi.

[Formaldehyde assimilation, ribulose monophosphate pathway (module M00345, partly present)]
1. D-Ribulose 5-phosphate + Formaldehyde <=> D-arabino-Hex-3-ulose 6-phosphate. Reaction R05338. No gene is listed for this step.
2. D-arabino-Hex-3-ulose 6-phosphate <=> D-Fructose 6-phosphate. Reaction R05339. No gene is listed for this step.
3. D-Fructose 6-phosphate => D-Fructose 1,6-bisphosphate. ATP + D-Fructose 6-phosphate <=> ADP + D-Fructose 1,6-bisphosphate (R00756, EC 2.7.1.11). Catalysed by 6-phosphofructokinase 1: pfk (BDU_730).
4. D-Fructose 1,6-bisphosphate <=> D-Glyceraldehyde 3-phosphate. D-Fructose 1,6-bisphosphate <=> Glycerone phosphate + D-Glyceraldehyde 3-phosphate (R01068, EC 4.1.2.13). Catalysed by fructose-bisphosphate aldolase, class II: fba (BDU_443).

[Further reactions]
- D-Ribose 5-phosphate <=> 5-Phospho-alpha-D-ribose 1-diphosphate. ATP + D-Ribose 5-phosphate <=> AMP + 5-Phospho-alpha-D-ribose 1-diphosphate (R01049, EC 2.7.6.1). Catalysed by ribose-phosphate pyrophosphokinase: prs (BDU_546).
- D-Fructose 6-phosphate <=> D-Fructose 1,6-bisphosphate. Diphosphate + D-Fructose 6-phosphate <=> Orthophosphate + D-Fructose 1,6-bisphosphate (R00764, EC 2.7.1.90). Catalysed by diphosphate-dependent phosphofructokinase: pfpB (BDU_26).
- alpha-D-Glucose 6-phosphate <=> beta-D-Fructose 6-phosphate (R02740, EC 5.3.1.9). Catalysed by glucose-6-phosphate isomerase: pgi.
- alpha-D-Ribose 1-phosphate <=> D-Ribose 5-phosphate (R01057, EC 5.4.2.2). Catalysed by phosphoglucomutase: femD (BDU_10).

[Modules complete in this genome]
- PRPP biosynthesis, ribose-5P => PRPP (M00005)
- Pentose phosphate pathway, oxidative phase, glucose-6P => ribulose-5P (M00006)
